Pyruvate metabolism in Lactobacillus crispatus FB077 07
Subsystem of AGORA2 Lactobacillus crispatus FB077 07, a genome-scale metabolic model of Lactobacillus crispatus FB077 07, version 2.01. It holds 15 reactions and 25 genes.
Reactions are grouped by the subsystem they have in other AGORA2 strains.

1. aldehyde dehydrogenase (aminoacetaldehyde, nad[c]), EC 1.2.1.3
   Aminoacetaldehyde + H2O + NAD+ ⇌ Glycine + 2 H+ + NADH  (cytoplasm)
   Genes: WP_005728592.1

2. acetaldehyde dehydrogenase (acetylating), EC 1.2.1.10
   Acetaldehyde + CoA + NAD+ ⇌ Acetyl-CoA + H+ + NADH  (cytoplasm)
   Genes: HMPREF9249_RS06860 or HMPREF9249_RS06855

3. Acetyl-CoA:carbon-dioxide ligase (ADP-forming), EC 6.4.1.2
   Acetyl-CoA + Carboxybiotin-carboxyl-carrier protein → Holocarboxylase (biotin covalent bound to Lys residue of apoC) + Malonyl-CoA  (cytoplasm)
   Genes: HMPREF9249_RS11325 and HMPREF9249_RS11320

4. phosphotransacetylase, EC 2.3.1.8
   Acetyl-CoA + phosphate ⇌ Acetyl phosphate + CoA  (cytoplasm)
   Genes: HMPREF9249_RS05620 or WP_005718704.1

5. acetate kinase, EC 2.7.2.1
   Acetate + ATP ⇌ Acetyl phosphate + ADP  (cytoplasm)
   Genes: HMPREF9249_RS09700 or E6A57_RS03785 or WP_005723286.1 or HMPREF9249_RS05410

6. (R)-Acetoin racemase
   (R)-Acetoin ⇌ (S)-Acetoin  (cytoplasm)
   Genes: HMPREF9249_RS09340 or WP_005728303.1

7. alcohol dehydrogenase (glycerol), EC 1.1.1.1
   D-Glyceraldehyde + H+ + NADH ⇌ Glycerol + NAD+  (cytoplasm)
   Genes: HMPREF9249_RS04510 or HMPREF9249_RS06855 or HMPREF9249_RS06860

8. D-Lactate dehydrogenase irreversible, EC 1.1.2.4, 1.1.2.5
   2 Ferricytochrome c + D-lactate → 2 Ferrocytochrome C + 2 H+ + Pyruvate  (cytoplasm)
   Genes: HMPREF9249_RS11340

9. D-Lactate Dehydrogenase, EC 1.1.1.28
   D-lactate + NAD+ ⇌ H+ + NADH + Pyruvate  (cytoplasm)
   Genes: HMPREF9249_RS11340 or HMPREF9249_RS11340

10. pyruvate oxidase, EC 1.2.3.3
   H+ + O2 + phosphate + Pyruvate → Acetyl phosphate + CO2 + Hydrogen peroxide  (cytoplasm)
   Genes: HMPREF9249_RS10815 or WP_005723618.1

11. D-lactate dehydrogenase, EC 1.1.2.4
   D-lactate + Ubiquinone-8 → Pyruvate + Ubiquinol-8  (cytoplasm)
   Genes: HMPREF9249_RS11340

12. L-Lactate dehydrogenase, irreversible
   2 Ferricytochrome c + L-lactate → 2 Ferrocytochrome C + 2 H+ + Pyruvate  (cytoplasm)
   Genes: HMPREF9249_RS01020 or HMPREF9249_RS03280 or E6A57_RS07515 or WP_005721100.1 or E6A57_RS04900 or HMPREF9249_RS07015

13. L-Lactate dehydrogenase (ubiquinone), EC 1.1.2.3
   L-lactate + Ubiquinone-8 → Pyruvate + Ubiquinol-8  (cytoplasm)
   Genes: HMPREF9249_RS03280 or HMPREF9249_RS01020 or HMPREF9249_RS07015 or E6A57_RS04900 or E6A57_RS07515 or WP_005721100.1

14. L-Lactate dehydrogenase (menaquinone), EC 1.1.2.3
   L-lactate + Menaquinone 8 → Menaquinol 8 + Pyruvate  (cytoplasm)
   Genes: E6A57_RS04900 or E6A57_RS07515 or WP_005721100.1 or HMPREF9249_RS07015 or HMPREF9249_RS01020 or HMPREF9249_RS03280

15. phosphoenolpyruvate carboxylase, reversible, EC 4.1.1.31
   H+ + Oxaloacetate + phosphate ⇌ CO2 + H2O + Phosphoenolpyruvate  (cytoplasm)
   Genes: WP_005723662.1 or HMPREF9249_RS10225

Genes: WP_005728592.1, HMPREF9249_RS06860, HMPREF9249_RS06855, HMPREF9249_RS11325, HMPREF9249_RS11320, HMPREF9249_RS09700, E6A57_RS03785, WP_005723286.1, HMPREF9249_RS05410, HMPREF9249_RS09340, WP_005728303.1, HMPREF9249_RS04510, HMPREF9249_RS11340, HMPREF9249_RS01020, HMPREF9249_RS03280, E6A57_RS07515, WP_005721100.1, E6A57_RS04900, HMPREF9249_RS07015, WP_005723662.1, HMPREF9249_RS10225, HMPREF9249_RS05620, WP_005718704.1, HMPREF9249_RS10815, WP_005723618.1